MapMan bin: RNA processing > pre-mRNA splicing > U2-type-intron-specific major spliceosome > U2 small nuclear ribonucleoprotein particle (snRNP) > splicing factor 3B complex > component SF3B3
Species: Prasinoderma coloniale
Database: MapMan bin assignment (PLAZA 5.0)
Identifier: 16.2.1.2.4.3
Parent bin: RNA processing > pre-mRNA splicing > U2-type-intron-specific major spliceosome > U2 small nuclear ribonucleoprotein particle (snRNP) > splicing factor 3B complex

Genes assigned to this bin (1):
- PRCOL_00000086
